Pathway: Propanoate metabolism - Tachysurus vachellii
KEGG pathway tvc00640
Organism: Tachysurus vachellii (Eukaryotes > Animals > Fishes > Siluriformes)
The steps and any description are KEGG's general ones. This genome's genes are matched to them by orthology.
Class: Metabolism > Carbohydrate metabolism

[Propanoyl-CoA metabolism, propanoyl-CoA => succinyl-CoA (module M00741, complete in this genome)]
1) Propanoyl-CoA => (S)-Methylmalonyl-CoA. ATP + Propanoyl-CoA + HCO3- <=> ADP + Orthophosphate + (S)-Methylmalonyl-CoA (R01859, EC 6.4.1.3). Catalysed by propionyl-CoA carboxylase alpha subunit: pcca (132839450); propionyl-CoA carboxylase beta subunit: pccb (132857784).
2) (S)-Methylmalonyl-CoA <=> (R)-Methylmalonyl-CoA. (R)-Methylmalonyl-CoA <=> (S)-Methylmalonyl-CoA (R02765, EC 5.1.99.1). Catalysed by methylmalonyl-CoA/ethylmalonyl-CoA epimerase: mcee (132838984).
3) (R)-Methylmalonyl-CoA <=> Succinyl-CoA (R00833, EC 5.4.99.2). Catalysed by methylmalonyl-CoA mutase: mmut (132843299).

[Malonate semialdehyde pathway, propanoyl-CoA => acetyl-CoA (module M00013, partly present)]
1) Propanoyl-CoA <=> Propenoyl-CoA. Electron-transferring flavoprotein + Propanoyl-CoA <=> Reduced electron-transferring flavoprotein + Propenoyl-CoA (R04432, EC 1.3.8.1). Catalysed by butyryl-CoA dehydrogenase: acads (132863296). Alternatively: Propanoyl-CoA + Oxygen <=> Propenoyl-CoA + Hydrogen peroxide (R12356, EC 1.3.3.6). Catalysed by acyl-CoA oxidase: acox1 (132844832), acox3 (132848688).
2) Propenoyl-CoA <=> 3-Hydroxypropionyl-CoA. 3-Hydroxypropionyl-CoA <=> Propenoyl-CoA + H2O (R03045, EC 4.2.1.17). Catalysed by enoyl-CoA hydratase: echs1 (132847417); enoyl-CoA hydratase / 3-hydroxyacyl-CoA dehydrogenase / 3,2-trans-enoyl-CoA isomerase: ehhadh (132850513); enoyl-CoA hydratase / long-chain 3-hydroxyacyl-CoA dehydrogenase: hadhab (132852655), hadhaa (132855051).
3) 3-Hydroxypropionyl-CoA => 3-Hydroxypropanoate. 3-Hydroxypropanoate + CoA <=> 3-Hydroxypropionyl-CoA + H2O (R03158, EC 3.1.2.4). Catalysed by 3-hydroxyisobutyryl-CoA hydrolase: hibch (132850481).
4) 3-Hydroxypropanoate <=> 3-Oxopropanoate. Reaction R01608. No gene is listed for this step.
5) 3-Oxopropanoate => Acetyl-CoA. 3-Oxopropanoate + CoA + NAD+ <=> Acetyl-CoA + CO2 + NADH + H+ (R00705, EC 1.2.1.18, 1.2.1.27). Catalysed by malonate-semialdehyde dehydrogenase (acetylating) / methylmalonate-semialdehyde dehydrogenase: aldh6a1 (132852574). Alternatively: 3-Oxopropanoate + CoA + NADP+ <=> Acetyl-CoA + CO2 + NADPH + H+ (R00706, EC 1.2.1.18). Catalysed by malonate-semialdehyde dehydrogenase (acetylating) / methylmalonate-semialdehyde dehydrogenase: aldh6a1.

[Further reactions]
  Propanoyl-CoA <=> Propionyladenylate. Propionyladenylate + CoA <=> AMP + Propanoyl-CoA (R00926, EC 6.2.1.1, 6.2.1.17). Catalysed by acetyl-CoA synthetase: acss2l (132846061), acss1 (132852001), acss2 (132861960); propionyl-CoA synthetase: acss3 (132859102).
  Propionyladenylate <=> Propanoate. ATP + Propanoate <=> Diphosphate + Propionyladenylate (R01354, EC 6.2.1.1, 6.2.1.17). Catalysed by acetyl-CoA synthetase: acss2l, acss1, acss2; propionyl-CoA synthetase: acss3.
  Thiamin diphosphate + 2-Oxobutanoate => 2-(alpha-Hydroxypropyl)thiamine diphosphate. 2-Oxobutanoate + Thiamin diphosphate <=> 2-(alpha-Hydroxypropyl)thiamine diphosphate + CO2 (R10996, EC 1.2.4.4). Catalysed by 2-oxoisovalerate dehydrogenase E1 component subunit alpha: bckdha (132850968); 2-oxoisovalerate dehydrogenase E1 component subunit beta: bckdhb (132845678).
  2-(alpha-Hydroxypropyl)thiamine diphosphate + Enzyme N6-(lipoyl)lysine <=> Enzyme N6-(S-propyldihydrolipoyl)lysine + Thiamin diphosphate (R10997, EC 1.2.4.4). Catalysed by 2-oxoisovalerate dehydrogenase E1 component subunit alpha: bckdha; 2-oxoisovalerate dehydrogenase E1 component subunit beta: bckdhb.
  Enzyme N6-(S-propyldihydrolipoyl)lysine => Enzyme N6-(dihydrolipoyl)lysine + Propanoyl-CoA. Propanoyl-CoA + Enzyme N6-(dihydrolipoyl)lysine <=> CoA + Enzyme N6-(S-propyldihydrolipoyl)lysine (R10998, EC 2.3.1.168). Catalysed by 2-oxoisovalerate dehydrogenase E2 component (dihydrolipoyl transacylase): 132848284, dbt (132854540).
  Enzyme N6-(dihydrolipoyl)lysine => Enzyme N6-(lipoyl)lysine. Enzyme N6-(dihydrolipoyl)lysine + NAD+ <=> Enzyme N6-(lipoyl)lysine + NADH + H+ (R07618, EC 1.8.1.4). Catalysed by dihydrolipoyl dehydrogenase: dldh (132857066).
  beta-Alanine <=> 3-Oxopropanoate. beta-Alanine + 2-Oxoglutarate <=> 3-Oxopropanoate + L-Glutamate (R00908, EC 2.6.1.19). Catalysed by 4-aminobutyrate aminotransferase / (S)-3-amino-2-methylpropionate transaminase: abat (132861258).
  Acetyl-CoA => Malonyl-CoA. ATP + Acetyl-CoA + HCO3- <=> ADP + Orthophosphate + Malonyl-CoA (R00742, EC 6.4.1.2). Catalysed by acetyl-CoA carboxylase / biotin carboxylase 1: acaca (132840718).
  Malonyl-CoA => Acetyl-CoA. Malonyl-CoA <=> Acetyl-CoA + CO2 (R00233, EC 4.1.1.9). Catalysed by malonyl-CoA decarboxylase: mlycd (132851342).
  (S)-Methylmalonyl-CoA => Propanoyl-CoA. (S)-Methylmalonyl-CoA <=> Propanoyl-CoA + CO2 (R00923, EC 4.1.1.-). Catalysed by ethylmalonyl-CoA/methylmalonyl-CoA decarboxylase: echdc1 (132845673).
  (S)-Methylmalonate semialdehyde => Propanoyl-CoA. (S)-Methylmalonate semialdehyde + CoA + NAD+ <=> Propanoyl-CoA + CO2 + NADH + H+ (R00935, EC 1.2.1.27). Catalysed by malonate-semialdehyde dehydrogenase (acetylating) / methylmalonate-semialdehyde dehydrogenase: aldh6a1.
  Succinate <=> Succinyl-CoA. GTP + Succinate + CoA <=> GDP + Orthophosphate + Succinyl-CoA (R00432, EC 6.2.1.4). Catalysed by succinyl-CoA synthetase alpha subunit: suclg1 (132841674); succinyl-CoA synthetase beta subunit: suclg2 (132838142), sucla2 (132844953).
  2-Hydroxybutanoic acid <=> 2-Oxobutanoate. 2-Hydroxybutanoic acid + NAD+ <=> 2-Oxobutanoate + NADH + H+ (R01000, EC 1.1.1.27). Catalysed by L-lactate dehydrogenase: ldhbb (132856748), ldha (132857485), ldhba (132858683).

[Modules complete in this genome]
  Propanoyl-CoA metabolism, propanoyl-CoA => succinyl-CoA (M00741)
